Organism: Secale cereale
Source: MapMan bin assignment (PLAZA 5.0)

Genes assigned to this bin (1):
- GWHGASIY018597

MapMan bin: Protein biosynthesis > mRNA quality control > NMD Nonsense-Mediated Decay > SMG1C protein kinase complex > kinase component SMG1
Identifier: 17.3.2.2.1
Parent bin: Protein biosynthesis > mRNA quality control > NMD Nonsense-Mediated Decay > SMG1C protein kinase complex
